Organism: Nippostrongylus brasiliensis. Proteins placed by automatic annotation (unreviewed entries).

Sub-pathway: D-ribose 5-phosphate from D-ribulose 5-phosphate (non-oxidative stage)
Step 1 of 1: ribose-5-phosphate isomerase (EC 5.3.1.6). Genes: NBR_LOCUS141 (A0A0N4XCG5)
  aldehydo-D-ribose 5-phosphate = D-ribulose 5-phosphate [RHEA:14657]

Sub-pathway: D-glyceraldehyde 3-phosphate and beta-D-fructose 6-phosphate from D-ribose 5-phosphate and D-xylulose 5-phosphate (non-oxidative stage)
Step 2 of 3: transaldolase (EC 2.2.1.2). Genes: NBR_LOCUS14748 (A0A158R1Z6)
  D-sedoheptulose 7-phosphate + D-glyceraldehyde 3-phosphate = D-erythrose 4-phosphate + beta-D-fructose 6-phosphate [RHEA:17053]

Sub-pathway: D-ribulose 5-phosphate from D-glucose 6-phosphate (oxidative stage)
Step 1 of 3: glucose-6-phosphate dehydrogenase (NADP(+)) (EC 1.1.1.49); glucose-6-phosphate dehydrogenase [NAD(P)(+)] (EC 1.1.1.363). Genes: NBR_LOCUS496 (A0A0N4XDB0)
  D-glucose 6-phosphate + NADP(+) = 6-phospho-D-glucono-1,5-lactone + NADPH + H(+) [RHEA:15841]
Step 3 of 3: phosphogluconate dehydrogenase (NADP(+)-dependent, decarboxylating) (EC 1.1.1.44). Genes: NBR_LOCUS15978 (A0A158R2I2)
  6-phospho-D-gluconate + NADP(+) = D-ribulose 5-phosphate + CO2 + NADPH [RHEA:10116]

Not placed at a step:
Other members. Genes: NBR_LOCUS1540 (A0A0N4XG87), NBR_LOCUS2964 (A0A3P7AKF5)

Pathway: pentose phosphate pathway (carbohydrate degradation) in Nippostrongylus brasiliensis.
